AMP biosynthesis via salvage pathway in Thermosyntropha lipolytica DSM 11003

Class: Purine metabolism. Proteins placed by automatic annotation (unreviewed entries).

Sub-pathway: AMP from ADP
Step 1 of 1: adenylate kinase (EC 2.7.4.3). Genes: adk (SAMN02745221_00882, A0A1M5MDX4)
  AMP + ATP = 2 ADP [RHEA:12973]
